Organism: Bacillus salacetis. Proteins placed by automatic annotation (unreviewed entries).

Sub-pathway: CDP-diacylglycerol from sn-glycerol 3-phosphate
Step 3 of 3: phosphatidate cytidylyltransferase (EC 2.7.7.41). Genes: D3H55_05885 (A0A3A1R4S1)
  a 1,2-diacyl-sn-glycero-3-phosphate + CTP + H(+) = a CDP-1,2-diacyl-sn-glycerol + diphosphate [RHEA:16229]

Pathway: CDP-diacylglycerol biosynthesis (phospholipid metabolism) in Bacillus salacetis.
